Organism: Sisymbrium irio
Source: PlantRegMap
Method: promoter motif matches that lie in conserved elements or pass the FunTFBS conservation filter

Targets with a functional binding site (FunTFBS) (17):
676764646, 676776914, 676733190, 676731956, 676737164, 676741260, 676790404, 676748270, 676750980, 676739682, 676741666, 676791554, 676786716, 676786706, 676729522, 676710582, 676758384

Targets with a motif in a conserved element (90):
676747930, 676760752, 676717430, 676766042, 676716086, 676725050, 676759558, 676758692, 676756154, 676779338, 676742866, 676711856, 676765402, 676740054, 676741920, 676737224, 676792738, 676737522, 676743404, 676788986, 676794662, 676734028, 676740056, 676772162, 676758640,
676769436, 676735714, 676721866, 676753202, 676744358, 676777256, 676745866, 676788250, 676758986, 676732456, 676732374, 676749184, 676784704, 676789728, 676743232, 676756536, 676720820, 676792910, 676763744, 676775130, 676741382, 676770314, 676746668, 676733102, 676733722,
676732660, 676724768, 676716504, 676712922, 676734712, 676747042, 676751646, 676710702, 676773628, 676743534, 676776986, 676743288, 676727450, 676742364, 676760932, 676769522, 676717162, 676755248, 676723528, 676711210, 676737170, 676770650, 676710946, 676712260, 676725512,
676756736, 676737386, 676715496, 676744634, 676741246, 676788122, 676717928, 676727342, 676792674, 676750292, 676775320, 676720610, 676735486, 676721402, 676774638

Regulon: 676755578 targets
